Organism: Chondrus crispus
Source: MapMan bin assignment (Mercator4 X4, Ensembl Plants 39)

ATM-type transport component (3):
CHC_T00008391001, CHC_T00001158001, CHC_T00004805001

ERV1 component (2):
CHC_T00004505001 CHC_T00008831001

MapMan bin: Coenzyme metabolism > iron-sulfur cluster assembly machineries > mitochondrial ISC system > export machinery
Identifier: 7.11.2.3
Parent bin: Coenzyme metabolism > iron-sulfur cluster assembly machineries > mitochondrial ISC system
Child terms with annotated genes: Coenzyme metabolism > iron-sulfur cluster assembly machineries > mitochondrial ISC system > export machinery > ATM-type transport component (3); Coenzyme metabolism > iron-sulfur cluster assembly machineries > mitochondrial ISC system > export machinery > ERV1 component (2)
